Organism: Cardiobacterium hominis ATCC 15826. Proteins placed by automatic annotation (unreviewed entries).

Sub-pathway: (S)-lactate from pyruvate
Step 1 of 1: L-lactate dehydrogenase (EC 1.1.1.27). Genes: ldh (HMPREF0198_0769, C8N8E2)
  (S)-lactate + NAD(+) = pyruvate + NADH + H(+) [RHEA:23444]

Pathway: pyruvate fermentation to lactate (fermentation) in Cardiobacterium hominis ATCC 15826.
